Organism: Utricularia gibba
Source: MapMan bin assignment (PLAZA 5.0)

Centromeric cohesion protection factor (1):
unitig_578.g16651

Centromeric cohesion protection factor (2):
unitig_26.g9461, unitig_8.g3667

Separase (2):
unitig_26.g9017, unitig_26.g9018

MapMan bin: Cell cycle organisation > mitosis and meiosis > sister chromatid separation > cohesin dissociation
Identifier: 13.3.4.4
Parent bin: Cell cycle organisation > mitosis and meiosis > sister chromatid separation
Child terms with annotated genes: Cell cycle organisation > mitosis and meiosis > sister chromatid separation > cohesin dissociation > centromeric cohesion protection factor (PANS1) (1); Cell cycle organisation > mitosis and meiosis > sister chromatid separation > cohesin dissociation > centromeric cohesion protection factor (SGO) (2); Cell cycle organisation > mitosis and meiosis > sister chromatid separation > cohesin dissociation > separase (ESP1) (2)
